One subsystem of phaeogem Aureococcus anophagefferens, a genome-scale metabolic model of Aureococcus anophagefferens: 3 reactions and 8 genes.

reaction | equation | compartment | EC | gene rule | PMID
Acetyl-CoA:acetyl-CoA C-acetyltransferase | 2 acetyl-CoA <=> acetoacetyl-CoA + coenzyme A | cytosol | - | (EGB08693) or (EGB12550) or (EGB10089) or (EGB08252) or (EGB06160) or (EGB09779) | -
Acetyl-CoA:orthophosphate acetyltransferase | phosphate + acetyl-CoA <=> acetyl phosphate + coenzyme A | cytosol | - | EGB10588 | -
R125-RXN | (S)-5-amino-3-oxohexanoate + acetyl-CoA <=> (S)-3-aminobutanoyl-CoA + acetoacetate | cytosol | - | EGB06622 | -

Subsystem: L-lysine fermentation to acetate and butanoate